AGORA2 Mesorhizobium loti NZP2037: Starch and sucrose metabolism
Organism: Mesorhizobium loti NZP2037
9 reactions and 8 genes.
Reactions are grouped by the subsystem they have in other AGORA2 strains.

1. beta-fructofuranosidase, EC 3.2.1.26
   H2O + Sucrose 6-phosphate -> D-Fructose + D-Glucose 6-phosphate  (cytoplasm)

2. alpha,alpha-trehalose-phosphate synthase (UDP-forming), EC 2.4.1.15
   D-Glucose 6-phosphate + UDPglucose -> H+ + alpha,alpha-Trehalose 6-phosphate + UDP  (cytoplasm)
   Genes: A9174_RS35510 or A9174_RS22230

3. trehalose-phosphatase, EC 3.1.3.12
   H2O + alpha,alpha-Trehalose 6-phosphate -> phosphate + Trehalose  (cytoplasm)
   Genes: A9174_RS22235

4. Alpha, Alpha-Trehalase, EC 3.2.1.28
   H2O + Trehalose -> 2 D-glucose  (cytoplasm)

5. glycogen synthase (ADPGlc), EC 2.4.1.21
   ADP alpha-D-glucoside(2-) -> ADP + Glycogen + H+  (cytoplasm)
   Genes: A9174_RS28075

6. glycogen phosphorylase
   Glycogen + phosphate -> D-Glucose 1-phosphate  (cytoplasm)
   Genes: A9174_RS28090

7. Alpha-Glucosidase, EC 3.2.1.20
   H2O + Maltose -> 2 D-glucose  (cytoplasm)
   Genes: A9174_RS28055

8. maltose-6-phosphate hydrolase, EC 3.2.1.122
   H2O + Maltose 6-phosphate -> D-Glucose 6-phosphate + D-glucose  (cytoplasm)

9. maltose O-acetyltransferase, EC 2.3.1.79
   Acetyl-CoA + Maltose <-> Acetyl-maltose + CoA  (cytoplasm)
   Genes: A9174_RS16050 or A9174_RS11195

Genes: A9174_RS28090, A9174_RS28075, A9174_RS28055, A9174_RS16050, A9174_RS11195, A9174_RS22235, A9174_RS35510, A9174_RS22230